Pathway: Pentose phosphate pathway - Rhopilema esculentum
KEGG pathway res00030
Organism: Rhopilema esculentum (Eukaryotes > Animals > other Eumetazoa > Cnidarians)
Genes are placed on KEGG's reference pathway by orthology. The organism may not use every step.
Only part of this genome's gene assignments is listed here.
Class: Metabolism > Carbohydrate metabolism

## Pentose phosphate pathway (Pentose phosphate cycle) (module M00004, complete in this genome)
1) beta-D-Glucose 6-phosphate => D-Glucono-1,5-lactone 6-phosphate. beta-D-Glucose 6-phosphate + NADP+ <=> D-Glucono-1,5-lactone 6-phosphate + NADPH + H+ (R02736, EC 1.1.1.363, 1.1.1.49). Catalysed by glucose-6-phosphate 1-dehydrogenase: 135692798; hexose-6-phosphate dehydrogenase: 135696673. Alternatively: beta-D-Glucose 6-phosphate + NAD+ <=> D-Glucono-1,5-lactone 6-phosphate + NADH + H+ (R10907, EC 1.1.1.363). Catalysed by glucose-6-phosphate 1-dehydrogenase: 135692798.
2) D-Glucono-1,5-lactone 6-phosphate => 6-Phospho-D-gluconate. D-Glucono-1,5-lactone 6-phosphate + H2O <=> 6-Phospho-D-gluconate (R02035, EC 3.1.1.31). Catalysed by 6-phosphogluconolactonase: 135691302; hexose-6-phosphate dehydrogenase: 135696673.
3) 6-Phospho-D-gluconate => D-Ribulose 5-phosphate. 6-Phospho-D-gluconate + NADP+ <=> D-Ribulose 5-phosphate + CO2 + NADPH + H+ (R01528, EC 1.1.1.44). Catalysed by 6-phosphogluconate dehydrogenase: 135688116. Alternatively: 6-Phospho-D-gluconate + NAD+ <=> D-Ribulose 5-phosphate + CO2 + NADH + H+ (R10221, EC 1.1.1.343). Catalysed by 6-phosphogluconate dehydrogenase: 135688116.
4) D-Ribulose 5-phosphate <=> D-Xylulose 5-phosphate (R01529, EC 5.1.3.1). Catalysed by ribulose-phosphate 3-epimerase: 135681551.
5) From the product of step 3: D-Ribulose 5-phosphate <=> D-Ribose 5-phosphate. D-Ribose 5-phosphate <=> D-Ribulose 5-phosphate (R01056, EC 5.3.1.6). Catalysed by ribose 5-phosphate isomerase A: 135696167.
6) D-Ribose 5-phosphate + D-Xylulose 5-phosphate <=> Sedoheptulose 7-phosphate + D-Glyceraldehyde 3-phosphate. Sedoheptulose 7-phosphate + D-Glyceraldehyde 3-phosphate <=> D-Ribose 5-phosphate + D-Xylulose 5-phosphate (R01641, EC 2.2.1.1). Catalysed by transketolase: 135692664.
7) Sedoheptulose 7-phosphate + D-Glyceraldehyde 3-phosphate <=> D-Erythrose 4-phosphate + D-Fructose 6-phosphate (R08575, EC 2.2.1.2). Catalysed by transaldolase: 135692211.
8) D-Erythrose 4-phosphate + D-Xylulose 5-phosphate <=> D-Fructose 6-phosphate + D-Glyceraldehyde 3-phosphate. D-Fructose 6-phosphate + D-Glyceraldehyde 3-phosphate <=> D-Erythrose 4-phosphate + D-Xylulose 5-phosphate (R01067, EC 2.2.1.1). Catalysed by transketolase: 135692664.
9) D-Fructose 6-phosphate <=> alpha-D-Glucose 6-phosphate. alpha-D-Glucose 6-phosphate <=> D-Fructose 6-phosphate (R13199, EC 5.3.1.9). Catalysed by glucose-6-phosphate isomerase: 135691129.
10) alpha-D-Glucose 6-phosphate <=> beta-D-Glucose 6-phosphate (R02739, EC 5.3.1.9). Catalysed by glucose-6-phosphate isomerase: 135691129.

## Further reactions
D-Fructose 6-phosphate => D-Fructose 1,6-bisphosphate. ATP + D-Fructose 6-phosphate <=> ADP + D-Fructose 1,6-bisphosphate (R00756, EC 2.7.1.11). Catalysed by 6-phosphofructokinase 1: 135689749.
D-Fructose 1,6-bisphosphate <=> D-Glyceraldehyde 3-phosphate. D-Fructose 1,6-bisphosphate <=> Glycerone phosphate + D-Glyceraldehyde 3-phosphate (R01068, EC 4.1.2.13). Catalysed by fructose-bisphosphate aldolase, class I: 135683739.
D-Ribose 5-phosphate <=> 5-Phospho-alpha-D-ribose 1-diphosphate. ATP + D-Ribose 5-phosphate <=> AMP + 5-Phospho-alpha-D-ribose 1-diphosphate (R01049, EC 2.7.6.1). Catalysed by ribose-phosphate pyrophosphokinase: 135686686.
D-Fructose 1,6-bisphosphate => D-Fructose 6-phosphate. D-Fructose 1,6-bisphosphate + H2O <=> D-Fructose 6-phosphate + Orthophosphate (R00762, EC 3.1.3.11). Catalysed by fructose-1,6-bisphosphatase I: 135687310.
alpha-D-Glucose 6-phosphate <=> beta-D-Fructose 6-phosphate (R02740, EC 5.3.1.9). Catalysed by glucose-6-phosphate isomerase: 135691129.
D-Gluconic acid => 6-Phospho-D-gluconate. ATP + D-Gluconic acid <=> ADP + 6-Phospho-D-gluconate (R01737, EC 2.7.1.12). Catalysed by gluconokinase: 135687165.
D-Glycerate => 2-Phospho-D-glycerate. D-Glycerate + ATP <=> 2-Phospho-D-glycerate + ADP (R08572, EC 2.7.1.165). Catalysed by glycerate 2-kinase: 135694711.
D-Glucono-1,5-lactone => D-Gluconic acid. D-Glucono-1,5-lactone + H2O <=> D-Gluconic acid (R01519, EC 3.1.1.17). Catalysed by gluconolactonase: 135681144, 135681145.
D-Ribose <=> D-Ribose 5-phosphate. ATP + D-Ribose <=> ADP + D-Ribose 5-phosphate (R01051, EC 2.7.1.15). Catalysed by ribokinase: 135685970.
alpha-D-Ribose 1-phosphate <=> D-Ribose 5-phosphate (R01057, EC 5.4.2.2, 5.4.2.7). Catalysed by phosphoglucomutase: 135695086; phosphoglucomutase / phosphopentomutase: 135686486.
Sedoheptulose => Sedoheptulose 7-phosphate. ATP + Sedoheptulose <=> ADP + Sedoheptulose 7-phosphate (R01844, EC 2.7.1.14). Catalysed by sedoheptulokinase: 135684016.
2-Deoxy-D-ribose 1-phosphate <=> 2-Deoxy-D-ribose 5-phosphate (R02749, EC 5.4.2.7). Catalysed by phosphoglucomutase / phosphopentomutase: 135686486.
2-Deoxy-D-ribose 5-phosphate <=> D-Glyceraldehyde 3-phosphate. 2-Deoxy-D-ribose 5-phosphate <=> D-Glyceraldehyde 3-phosphate + Acetaldehyde (R01066, EC 4.1.2.4). Catalysed by deoxyribose-phosphate aldolase: 135691175.
Deoxyribose <=> 2-Deoxy-D-ribose 5-phosphate. 2-Deoxy-D-ribose 5-phosphate + ADP <=> Deoxyribose + ATP (R02750, EC 2.7.1.15). Catalysed by ribokinase: 135685970.

## Modules complete in this genome
Pentose phosphate pathway (Pentose phosphate cycle) (M00004)
PRPP biosynthesis, ribose-5P => PRPP (M00005)
Pentose phosphate pathway, oxidative phase, glucose-6P => ribulose-5P (M00006)
Pentose phosphate pathway, non-oxidative phase, fructose-6P => ribose-5P (M00007)
